KBase model GCF_000023725.1: Pentose phosphate pathway
Organism: Flavobacteriaceae bacterium 3519-10
10 reactions and 11 genes.
The model file names no subsystems; reactions are grouped by the subsystem or pathway that their identifiers have in BiGG, VMH, KEGG or MetaCyc, so a group may be only a fragment of its pathway.

- ATP + D-Ribose <=> ADP + H+ + ribose-5-phosphate in the cytosol. ATP:D-ribose 5-phosphotransferase (EC 2.7.1.15), encoded by FIC_RS11230 and FIC_RS02220.
- ribose-5-phosphate <=> D-Ribulose5-phosphate in the cytosol. D-ribose-5-phosphate aldose-ketose-isomerase (EC 5.3.1.6), encoded by FIC_RS00010.
- D-Ribulose5-phosphate <=> D-Xylulose5-phosphate in the cytosol. D-Ribulose-5-phosphate 3-epimerase (EC 5.1.3.1), encoded by FIC_RS06790.
- Glyceraldehyde3-phosphate + Sedoheptulose7-phosphate <=> ribose-5-phosphate + D-Xylulose5-phosphate in the cytosol. Sedoheptulose-7-phosphate:D-glyceraldehyde-3-phosphate glycolaldehyde transferase (EC 2.2.1.1), encoded by FIC_RS02445 or FIC_RS02450.
- ATP + ribose-5-phosphate <=> AMP + H+ + PRPP in the cytosol. ATP:D-ribose-5-phosphate diphosphotransferase (EC 2.7.6.1), encoded by FIC_RS12560.
- ATP + 2-keto-3-deoxygluconate <=> ADP + H+ + 2-Keto-3-deoxy-6-phosphogluconate in the cytosol. ATP:2-dehydro-3-deoxy-D-gluconate 6-phosphotransferase (EC 2.7.1.178, 2.7.1.45), encoded by FIC_RS09325.
- 2-Keto-3-deoxy-6-phosphogluconate <=> Pyruvate + Glyceraldehyde3-phosphate in the cytosol. 2-dehydro-3-deoxy-D-gluconate-6-phosphate D-glyceraldehyde-3-phosphate-lyase (EC 4.1.2.-, 4.1.2.14), encoded by FIC_RS09315.
- Glyceraldehyde3-phosphate + Sedoheptulose7-phosphate <=> D-fructose-6-phosphate + D-Erythrose4-phosphate in the cytosol. sedoheptulose-7-phosphate:D-glyceraldehyde-3-phosphate glyceronetransferase (EC 2.2.1.2), encoded by FIC_RS04975.
- deoxyribose-5-phosphate <=> Acetaldehyde + Glyceraldehyde3-phosphate in the cytosol. 2-deoxy-D-ribose-5-phosphate acetaldehyde-lyase (D-glyceraldehyde-3-phosphate-forming) (EC 4.1.2.4), encoded by FIC_RS09075.
- ADP + H+ + deoxyribose-5-phosphate <=> ATP + Thyminose in the cytosol. Deoxyribokinase (EC 2.7.1.15), encoded by FIC_RS11230 and FIC_RS02220.